Efferocytosis - Xanthomonas cucurbitae
KEGG pathway xcz04148
Organism: Xanthomonas cucurbitae (Prokaryotes > Bacteria > other Gammaproteobacteria > Xanthomonas)
Derived from the reference map by orthology, which does not show that the pathway is active here.
Only part of this genome's gene assignments is listed here.
Class: Cellular Processes > Transport and catabolism

Genes
- rocF (EBN15_18650): arginase [K01476; EC 3.5.3.1]
